EMBL GEMs Phycicoccus jejuensis NRRL B 24460: Murein Biosynthesis
Organism: Phycicoccus jejuensis NRRL B 24460
12 reactions and 5 genes.
The model file names no subsystems; reactions are grouped by the subsystem or pathway that their identifiers have in BiGG, VMH, KEGG or MetaCyc, so a group may be only a fragment of its pathway.

1. Murein D,D-carboxypeptidase (murein5p3p) (periplasm), EC 3.4.16.4
   H2O + Two linked disacharide pentapeptide and tripeptide murein units (uncrosslinked, middle of chain) => D-Alanine + Two linked disacharide tetrapeptide and tripeptide murein units (uncrosslinked, middle of chain)  (periplasm)
   Genes: WP_084696584.1

2. Murein L,D-carboxypeptidase (murein4p3p) (periplasm), EC 3.4.17.13
   H2O + Two linked disacharide tetrapeptide and tripeptide murein units (uncrosslinked, middle of chain) => D-Alanine + Two linked disacharide tripeptide murein units (uncrosslinked, middle of chain)  (periplasm)

3. Murein polymerizing transglycosylase
   2 Undecaprenyl-diphospho-N-acetylmuramoyl-(N-acetylglucosamine)-L-ala-D-glu-meso-2,6-diaminopimeloyl-D-ala-D-ala [cytosol] => 2 H+ [cytosol] + 2 Undecaprenyl diphosphate [cytosol] + Two linked disacharide pentapeptide murein units (uncrosslinked, middle of chain) [periplasm]
   Genes: WP_036828582.1 or WP_051750427.1

4. Murein crosslinking transpeptidase 1A:(A2pm->D-ala) (periplasm)
   Two linked disacharide pentapeptide murein units (uncrosslinked, middle of chain) => D-Alanine + Two disacharide linked murein units, pentapeptide crosslinked tetrapeptide (A2pm->D-ala) (middle of chain)  (periplasm)
   Genes: WP_030527265.1 or WP_030527378.1

5. Murein D,D-carboxypeptidase (murein5px4p) (periplasm), EC 3.4.16.4
   H2O + Two disacharide linked murein units, pentapeptide crosslinked tetrapeptide (A2pm->D-ala) (middle of chain) => D-Alanine + Two disacharide linked murein units, tetrapeptide corsslinked tetrapeptide (A2pm->D-ala) (middle of chain)  (periplasm)
   Genes: WP_084696584.1

6. Murein crosslinking transpeptidase 1B:(A2pm->A2pm) (periplasm)
   Two linked disacharide pentapeptide murein units (uncrosslinked, middle of chain) => D-Alanyl-D-alanine + Two disacharide linked murein units, pentapeptide corsslinked tripeptide (A2pm->A2pm) (middle of chain)  (periplasm)
   Genes: WP_030527265.1

7. Murein D,D-carboxypeptidase (murein5p5p) (periplasm), EC 3.4.16.4
   H2O + Two linked disacharide pentapeptide murein units (uncrosslinked, middle of chain) => D-Alanine + Two linked disacharide pentapeptide and tetrapeptide murein units (uncrosslinked, middle of chain)  (periplasm)
   Genes: WP_084696584.1

8. Murein D,D-carboxypeptidase (murein5p4p) (periplasm), EC 3.4.16.4
   H2O + Two linked disacharide pentapeptide and tetrapeptide murein units (uncrosslinked, middle of chain) => D-Alanine + Two linked disacharide tetrapeptide murein units (uncrosslinked, middle of chain)  (periplasm)
   Genes: WP_084696584.1

9. Murein L,D-carboxypeptidase (murein4p4p) (periplasm), EC 3.4.17.13
   H2O + Two linked disacharide tetrapeptide murein units (uncrosslinked, middle of chain) => D-Alanine + Two linked disacharide tetrapeptide and tripeptide murein units (uncrosslinked, middle of chain)  (periplasm)

10. Murein polymerizing transglycosylase 2 (three linked units)
   Undecaprenyl-diphospho-N-acetylmuramoyl-(N-acetylglucosamine)-L-ala-D-glu-meso-2,6-diaminopimeloyl-D-ala-D-ala [cytosol] + Two linked disacharide pentapeptide murein units (uncrosslinked, middle of chain) [periplasm] => H+ [cytosol] + Undecaprenyl diphosphate [cytosol] + Three linked disacharide pentapeptide murein units (uncrosslinked, middle of chain) [periplasm]

11. Murein crosslinking transpeptidase 1A:(A2pm->D-ala) (periplasm)
   Three linked disacharide pentapeptide murein units (uncrosslinked, middle of chain) => 2 D-Alanine + Three disacharide linked murein units (pentapeptide crosslinked tetrapeptide (A2pm->D-ala) tetrapeptide corsslinked tetrapeptide (A2pm->D-ala)) (middle of chain)  (periplasm)
   Genes: WP_030527265.1 or WP_030527378.1

12. Murein D,D-carboxypeptidase (murein5px4px4p) (periplasm), EC 3.4.16.4
   H2O + Three disacharide linked murein units (pentapeptide crosslinked tetrapeptide (A2pm->D-ala) tetrapeptide corsslinked tetrapeptide (A2pm->D-ala)) (middle of chain) => D-Alanine + Three disacharide linked murein units (tetrapeptide crosslinked tetrapeptide (A2pm->D-ala) & tetrapeptide corsslinked tetrapeptide (A2pm->D-ala)) (middle of chain)  (periplasm)
   Genes: WP_084696584.1

Genes: WP_030527265.1, WP_030527378.1, WP_084696584.1, WP_036828582.1, WP_051750427.1